One subsystem of Gut microbiome atlas model msp_0834, a genome-scale metabolic model of unclassified Dialister (metagenomic species pangenome msp_0834): 4 reactions.
The model file names no subsystems; reactions are grouped by the subsystem or pathway that their identifiers have in BiGG, VMH, KEGG or MetaCyc, so a group may be only a fragment of its pathway.

1. Pyruvate:carbon-dioxide ligase (ADP-forming), EC 6.4.1.1
   ATP + Pyruvate + H2CO3 ⇌ ADP + Phosphate + Oxaloacetate + H+  (cytosol)

2. Succinate:CoA ligase (ADP-forming), EC 6.2.1.4, 6.2.1.5
   ATP + CoA + Succinate ⇌ ADP + Phosphate + Succinyl-CoA  (cytosol)

3. (S)-Malate hydro-lyase, EC 4.2.1.2
   L-Malate ⇌ H2O + Fumarate  (cytosol)

4. 2-oxoglutarate:ferredoxin oxidoreductase (decarboxylating), EC 1.2.7.3
   CoA + 2-Oxoglutarate + 2 Oxidizedferredoxin → CO2 + 2 H+ + Succinyl-CoA + 2 Reducedferredoxin  (cytosol)

Subsystem: Citrate cycle (TCA cycle)